Clusters of the STRING functional association network
Organism: Actinobacillus equuli

Glycolytic process, and Sugar-phosphatase activity: pgk_1 (Phosphoglycerate kinase); fbaA_2 (Fructose-bisphosphate aldolase); tktA_1 (Transketolase); gapA (Glyceraldehyde-3-phosphate dehydrogenase); glpX_1 (Fructose 1,6-bisphosphatase); gpmA (Phosphoglyceromutase); pfkA_1 (6-phosphofructokinase); pgi_2 (Glucose-6-phosphate isomerase); mipB (Transaldolase); tpiA (Triosephosphate isomerase); fbp_2 (Catalyzes the formation of D-fructose 6-phosphate from fructose-1,6-bi)
Pentose phosphate pathway: tktA_1 (Transketolase); glpX_1 (Fructose 1,6-bisphosphatase); pfkA_1 (6-phosphofructokinase); pgi_2 (Glucose-6-phosphate isomerase); mipB (Transaldolase)
Glycolytic process: pgk_1 (Phosphoglycerate kinase); fbaA_2 (Fructose-bisphosphate aldolase); gapA (Glyceraldehyde-3-phosphate dehydrogenase); gpmA (Phosphoglyceromutase); tpiA (Triosephosphate isomerase)
Pentose-phosphate shunt: zwf (Glucose-6-phosphate dehydrogenase); nagB1_2 (6-phosphogluconolactonase); gnd_1 (6-phosphogluconate dehydrogenase); rpe_1 (Ribulose-phosphate 3-epimerase); idnK (Gluconate kinase); rpiA (Ribose-5-phosphate isomerase A)
Starch and sucrose metabolism, and ABC-type carbohydrate transporter activity: yjjV (Deoxyribonuclease); ACEE_00495 (Carbon starvation protein CstA); malQ_1 (4-alpha-glucanotransferase); malG (Maltose transporter permease); malF (Maltose transporter membrane protein); malE (Sugar ABC transporter substrate-binding protein); malK_4 (Maltose/maltodextrin transporter ATP-binding protein); lamB (Maltoporin); ACEE_00530 (Maltose operon protein); malT_3 (Transcriptional regulator MalT); glgP_1 (Maltose phosphorylase); glgB_2 (Glycogen branching protein); glgX_1 (Glycogen debranching protein); glgC (Glucose-1-phosphate adenylyltransferase); glgA (Glycogen synthase); malP_2 (Maltodextrin phosphorylase); galU_2 (Nucleotidyl transferase)
ABC-type carbohydrate transporter activity, and Periplasm: malG (Maltose transporter permease); malF (Maltose transporter membrane protein); malE (Sugar ABC transporter substrate-binding protein); malK_4 (Maltose/maltodextrin transporter ATP-binding protein); lamB (Maltoporin); ACEE_00530 (Maltose operon protein)
Glycogen metabolic process: malQ_1 (4-alpha-glucanotransferase); glgB_2 (Glycogen branching protein); glgX_1 (Glycogen debranching protein); glgC (Glucose-1-phosphate adenylyltransferase); glgA (Glycogen synthase)
Ascorbate and aldarate metabolism: sgaB (PTS mannitol transporter subunit IIB); ulaA_1 (PTS beta-glucoside transporter subunit IIBC); araD (Catalyzes the isomerization of L-ribulose 5-phosphate to D-xylulose 5-); sgbU_2 (L-xylulose 5-phosphate 3-epimerase activity not yet demonstrated); ulaG_1 (Ascorbate 6-phosphate lactonase); ulaA_4 (PTS ascorbate-specific subunit IIBC); ulaC (PTS ascorbate-specific transporter subunit IIA); ulaD (Catalyzes the formation of L-xylulose-5-phosphate from 3-keto-L-gulona)
Galactose metabolism: galE_2 (UDP-glucose 4-epimerase); lacZ_4 (Beta-galactosidase); galM_2 (Aldose epimerase); galK (Galactokinase); galT_1 (Galactose-1-phosphate uridylyltransferase); rafA_3 (Alpha-galactosidase)
Mixed, incl. Amino sugar metabolic process, and ROK family: ACEE_03515 (Hypothetical protein); rpiR (N-acetylmannosamine kinase); nagA (N-acetylglucosamine-6-phosphate deacetylase); nagB (Glucosamine-6-phosphate deaminase); nanA_3 (N-acetylneuraminate lyase); nanK_2 (N-acetylmannosamine kinase); nanE (N-acetylmannosamine-6-phosphate 2-epimerase); ACEE_09290 (Acylneuraminate cytidylyltransferase); murQ (N-acetylmuramic acid-6-phosphate etherase); anmK_1 (anhydro-N-acetylmuramic acid kinase); ACEE_10490 (ABC transporter permease); crcB (Chromosome condensation protein CrcB)
N-acetylneuraminate catabolic process, and ROK family: nagA (N-acetylglucosamine-6-phosphate deacetylase); nagB (Glucosamine-6-phosphate deaminase); nanA_3 (N-acetylneuraminate lyase); nanK_2 (N-acetylmannosamine kinase); nanE (N-acetylmannosamine-6-phosphate 2-epimerase)
Protein export: secF_1 (Preprotein translocase subunit SecF); secD (Preprotein translocase subunit SecD); secG (Preprotein translocase subunit SecG); secA (Preprotein translocase subunit SecA); secY (Preprotein translocase subunit SecY); secE (Preprotein translocase subunit SecE); yidC_3 (Functions to insert inner membrane proteins into the IM in Escherichia); ffh_2 (Signal recognition particle); secB_2 (Preprotein translocase subunit SecB); ftsY_1 (Cell division protein FtsY)
Mixed, incl. Periplasmic binding protein-like I, and Pentose metabolic process: mglB_2 (Sugar ABC transporter substrate-binding protein); xylB2_3 (Xylulose kinase); xylA_1 (Xylose isomerase); xylF (D-xylose transporter subunit XylF); xylG_2 (Xylose transporter); xylH (Sugar ABC transporter permease); uidB_2 (Na+/xyloside symporter related transporter); xynB_2 (Beta-xylosidase); ccpA (XylR family transcriptional regulator); pepO_5 (Endothelin-converting protein); ACEE_08590 (Membrane protein); purR2_1 (Transcriptional regulator); rbsR_2 (Transcriptional regulator); rbsD (D-ribose pyranase); rbsA_2 (Sugar ABC transporter ATP-binding protein); rbsC (Ribose ABC transporter permease); rbsB2_2 (D-ribose transporter subunit RbsB); rbsK2_3 (Ribokinase); mglC (Beta-methylgalactoside transporter permease); mglA_4 (Sugar ABC transporter ATP-binding protein); rbsB1_2 (Sugar ABC transporter substrate-binding protein)
Periplasmic binding protein-like I, and D-ribose catabolic process: mglB_2 (Sugar ABC transporter substrate-binding protein); purR2_1 (Transcriptional regulator); rbsR_2 (Transcriptional regulator); rbsD (D-ribose pyranase); rbsA_2 (Sugar ABC transporter ATP-binding protein); rbsC (Ribose ABC transporter permease); rbsB2_2 (D-ribose transporter subunit RbsB); rbsK2_3 (Ribokinase); mglC (Beta-methylgalactoside transporter permease); mglA_4 (Sugar ABC transporter ATP-binding protein); rbsB1_2 (Sugar ABC transporter substrate-binding protein)
D-ribose catabolic process, and ABC transporter, permease: rbsD (D-ribose pyranase); rbsA_2 (Sugar ABC transporter ATP-binding protein); rbsC (Ribose ABC transporter permease); rbsB2_2 (D-ribose transporter subunit RbsB); rbsK2_3 (Ribokinase)
Protein transporter activity: secG (Preprotein translocase subunit SecG); secA (Preprotein translocase subunit SecA); secY (Preprotein translocase subunit SecY); secE (Preprotein translocase subunit SecE); yidC_3 (Functions to insert inner membrane proteins into the IM in Escherichia)
Mixed, incl. D-xylose metabolic process, and Pentose transmembrane transport: xylB2_3 (Xylulose kinase); xylA_1 (Xylose isomerase); xylF (D-xylose transporter subunit XylF); xylG_2 (Xylose transporter); xylH (Sugar ABC transporter permease); uidB_2 (Na+/xyloside symporter related transporter); xynB_2 (Beta-xylosidase); ccpA (XylR family transcriptional regulator); pepO_5 (Endothelin-converting protein); ACEE_08590 (Membrane protein)
Mixed, incl. Glycosyl hydrolase, five-bladed beta-propellor domain superfamily, and Helix_turn_helix, arabinose operon control protein: uidB_2 (Na+/xyloside symporter related transporter); xynB_2 (Beta-xylosidase); ccpA (XylR family transcriptional regulator); pepO_5 (Endothelin-converting protein); ACEE_08590 (Membrane protein)
D-xylose metabolic process, and Pentose transmembrane transport: xylB2_3 (Xylulose kinase); xylA_1 (Xylose isomerase); xylF (D-xylose transporter subunit XylF); xylG_2 (Xylose transporter); xylH (Sugar ABC transporter permease)
Mixed, incl. LacI-type HTH domain, and Intramolecular lyase activity: ACEE_00710 (Hypothetical protein); ACEE_00715 (Hypothetical protein); treR_2 (Trehalose repressor); galR (Sucrose operon repressor); scrR_1 (Sucrose operon repressor); ACEE_08075 (AraC family transcriptional regulator)
Mixed, incl. Cytochrome complex assembly, and GlnD PII-uridylyltransferase: lysR2 (LysR family transcriptional regulator); ccmF_1 (Cytochrome C biogenesis protein CcmF); ccmH_1 (Cytochrome C biosynthesis protein); ACEE_00940 (Cytochrome C biogenesis protein); ttcA_3 (tRNA 2-thiocytidine biosynthesis protein TtcA); ACEE_01855 (Hypothetical protein); ACEE_01860 (Septation protein A); ACEE_01865 (acyl-CoA thioester hydrolase); ACEE_01870 (Hypothetical protein); glnE_2 (Glutamine-synthetase adenylyltransferase); glnD (protein-PII uridylyltransferase); ACEE_10145 (Membrane protein); ygfY (Hypothetical protein); lspA (Hypothetical protein); glnB (Nitrogen regulatory protein P-II 1); ccmH_2 (Hypothetical protein); ccmH_1_1 (Cystathionine gamma-synthase); ACEE_10190 (Hypothetical protein); dsbE_2 (Thiol:disulfide interchange protein); slyD (Peptidylprolyl isomerase); ccmA_1 (Heme ABC transporter ATP-binding protein); ccmB (Heme ABC transporter permease); ccmC (Heme ABC transporter permease); ACEE_11155 (Cytochrome c maturation protein D); ccmE_1 (Cytochrome C biogenesis protein CcmE); ccmF_4 (Cytochrome c-type biogenesis protein)
Cytochrome complex assembly: ccmF_1 (Cytochrome C biogenesis protein CcmF); ccmH_1 (Cytochrome C biosynthesis protein); ACEE_00940 (Cytochrome C biogenesis protein); ccmH_2 (Hypothetical protein); ccmH_1_1 (Cystathionine gamma-synthase); ACEE_10190 (Hypothetical protein); dsbE_2 (Thiol:disulfide interchange protein); ccmA_1 (Heme ABC transporter ATP-binding protein); ccmB (Heme ABC transporter permease); ccmC (Heme ABC transporter permease); ACEE_11155 (Cytochrome c maturation protein D); ccmE_1 (Cytochrome C biogenesis protein CcmE); ccmF_4 (Cytochrome c-type biogenesis protein)
Heme transport: ccmA_1 (Heme ABC transporter ATP-binding protein); ccmB (Heme ABC transporter permease); ccmC (Heme ABC transporter permease); ccmE_1 (Cytochrome C biogenesis protein CcmE); ccmF_4 (Cytochrome c-type biogenesis protein)
Mixed, incl. GlnD PII-uridylyltransferase, and Thioesterase superfamily: ACEE_01855 (Hypothetical protein); ACEE_01860 (Septation protein A); ACEE_01865 (acyl-CoA thioester hydrolase); ACEE_01870 (Hypothetical protein); glnE_2 (Glutamine-synthetase adenylyltransferase); glnD (protein-PII uridylyltransferase); glnB (Nitrogen regulatory protein P-II 1)
Mixed, incl. Aldehyde biosynthetic process, and Ribonuclease H-like superfamily: yqgF (Holliday junction resolvase); ACEE_01745 (Hypothetical protein); rsmE (16S rRNA methyltransferase); ACEE_01755 (Hypothetical protein); ACEE_04010 (Metal-binding protein); pdxT (Glutamine amidotransferase); pdxS (Pyridoxal biosynthesis protein); gabR_2 (GntR family transcriptional regulator); ACEE_06170 (Membrane protein); cytB562 (Cytochrome B562); yhbU (Protease); orn (Oligoribonuclease); pdxY_1 (Pyridoxamine kinase); rne_3 (Derived by automated computational analysis using gene prediction meth); ACEE_10730 (Histone H1 family protein); rsmC_1 (MFS transporter); rimI (Alanine acetyltransferase); pdxH_1 (Pyridoxamine 5'-phosphate oxidase)
Mixed, incl. RNA capping, and Ribonuclease E/G: yqgF (Holliday junction resolvase); ACEE_01745 (Hypothetical protein); rsmE (16S rRNA methyltransferase); ACEE_01755 (Hypothetical protein); rne_3 (Derived by automated computational analysis using gene prediction meth); ACEE_10730 (Histone H1 family protein)
Aldehyde biosynthetic process, and Helix_turn_helix gluconate operon transcriptional repressor: ACEE_04010 (Metal-binding protein); pdxT (Glutamine amidotransferase); pdxS (Pyridoxal biosynthesis protein); gabR_2 (GntR family transcriptional regulator); pdxY_1 (Pyridoxamine kinase); pdxH_1 (Pyridoxamine 5'-phosphate oxidase)
Sulfur metabolism, and Cysteine and methionine metabolism: cysQ (3'-5'-bisphosphate nucleotidase); luxS (S-ribosylhomocysteinase); metE_4 (5-methyltetrahydropteroyltriglutamate-- homocysteine methyltransferase); cysK_1 (Cysteine synthase); metC1_1 (Cystathionine beta-lyase); cysS (cysteine--tRNA ligase); metN (DL-methionine transporter ATP-binding subunit); metI (Methionine ABC transporter permease); metQ (DL-methionine transporter substrate-binding subunit); metQ-2 (DL-methionine transporter substrate-binding subunit); metQ-3 (DL-methionine transporter substrate-binding subunit); metB_1 (Catalyzes the formation of cystathionine from L-cysteine and O-succiny); metF (MTHFR); ycbX (Hypothetical protein); metX_2 (Homoserine acetyltransferase); ACEE_05215 (Methionine synthase); ACEE_05675 (5-methyltetrahydropteroyltriglutamate-- homocysteine methyltransferase); metK_2 (Catalyzes the formation of S-adenosylmethionine from methionine and AT); pspE_2 (Thiosulfate sulfurtransferase); cysN_2 (Sulfate adenylyltransferase); cysD_1 (Sulfate adenylyltransferase); cysH (Phosphoadenosine phosphosulfate reductase); sbp_2 (ABC transporter permease); cysU_2 (Sulfate ABC transporter permease); cysW_4 (Sulfate ABC transporter permease); cysA_4 (Sulfate ABC transporter ATP-binding protein); ACEE_08035 (Hypothetical protein); cysJ_1 (Sulfite reductase); cysI_1 (Sulfite reductase subunit beta); hcr_1 (Flavodoxin reductase); mtnN_2 (5'-methylthioadenosine nucleosidase); metE_5 (5-methyltetrahydropteroyltriglutamate-- homocysteine methyltransferase); ACEE_09925 (Hypothetical protein); ACEE_09930 (Membrane protein); cysE_2 (Serine acetyltransferase)
Cysteine and methionine metabolism, and NlpA lipoprotein: luxS (S-ribosylhomocysteinase); metE_4 (5-methyltetrahydropteroyltriglutamate-- homocysteine methyltransferase); cysK_1 (Cysteine synthase); metC1_1 (Cystathionine beta-lyase); cysS (cysteine--tRNA ligase); metN (DL-methionine transporter ATP-binding subunit); metI (Methionine ABC transporter permease); metQ (DL-methionine transporter substrate-binding subunit); metQ-2 (DL-methionine transporter substrate-binding subunit); metQ-3 (DL-methionine transporter substrate-binding subunit); metB_1 (Catalyzes the formation of cystathionine from L-cysteine and O-succiny); metF (MTHFR); metX_2 (Homoserine acetyltransferase); ACEE_05215 (Methionine synthase); ACEE_05675 (5-methyltetrahydropteroyltriglutamate-- homocysteine methyltransferase); metK_2 (Catalyzes the formation of S-adenosylmethionine from methionine and AT); mtnN_2 (5'-methylthioadenosine nucleosidase); metE_5 (5-methyltetrahydropteroyltriglutamate-- homocysteine methyltransferase); ACEE_09925 (Hypothetical protein); ACEE_09930 (Membrane protein); cysE_2 (Serine acetyltransferase)
Cysteine and methionine metabolism, and tRNA synthetases class I (M): luxS (S-ribosylhomocysteinase); metE_4 (5-methyltetrahydropteroyltriglutamate-- homocysteine methyltransferase); cysK_1 (Cysteine synthase); metC1_1 (Cystathionine beta-lyase); cysS (cysteine--tRNA ligase); metB_1 (Catalyzes the formation of cystathionine from L-cysteine and O-succiny); metF (MTHFR); metX_2 (Homoserine acetyltransferase); ACEE_05215 (Methionine synthase); ACEE_05675 (5-methyltetrahydropteroyltriglutamate-- homocysteine methyltransferase); metK_2 (Catalyzes the formation of S-adenosylmethionine from methionine and AT); mtnN_2 (5'-methylthioadenosine nucleosidase); metE_5 (5-methyltetrahydropteroyltriglutamate-- homocysteine methyltransferase); ACEE_09925 (Hypothetical protein); ACEE_09930 (Membrane protein); cysE_2 (Serine acetyltransferase)
Cysteine and methionine metabolism: luxS (S-ribosylhomocysteinase); metE_4 (5-methyltetrahydropteroyltriglutamate-- homocysteine methyltransferase); metC1_1 (Cystathionine beta-lyase); metB_1 (Catalyzes the formation of cystathionine from L-cysteine and O-succiny); metF (MTHFR); metX_2 (Homoserine acetyltransferase); ACEE_05215 (Methionine synthase); ACEE_05675 (5-methyltetrahydropteroyltriglutamate-- homocysteine methyltransferase); metK_2 (Catalyzes the formation of S-adenosylmethionine from methionine and AT); mtnN_2 (5'-methylthioadenosine nucleosidase)
5-methyltetrahydropteroyltri-L-glutamate-dependent methyltransferase activity, and Transsulfuration: metE_4 (5-methyltetrahydropteroyltriglutamate-- homocysteine methyltransferase); metC1_1 (Cystathionine beta-lyase); ACEE_05215 (Methionine synthase); ACEE_05675 (5-methyltetrahydropteroyltriglutamate-- homocysteine methyltransferase); metK_2 (Catalyzes the formation of S-adenosylmethionine from methionine and AT)
Transcription, DNA-templated, and RNA polymerase binding: dksA_2 (Molecular chaperone DnaK); rho (Transcription termination factor Rho); greA (Hypothetical protein); ACEE_02765 (ATP-dependent helicase); ACEE_05365 (Transcription elongation factor GreB); hepA_5 (ATP-dependent helicase); suhB (Inositol monophosphatase); ACEE_06285 (Antitermination protein NusB); crp_1 (Cyclic AMP receptor protein); rpoZ (DNA-directed RNA polymerase subunit omega); rpoA (DNA-directed RNA polymerase subunit alpha); rpoC_2 (DNA-directed RNA polymerase subunit beta); rpoB (DNA-directed RNA polymerase subunit beta); nusG (Transcription antiterminator NusG); rpoH_3 (Binds with the catalytic core of RNA polymerase to produce the holoenz); rpoD_2 (RNA polymerase sigma factor RpoD)
NlpA lipoprotein, and Methionine transmembrane transporter activity: metN (DL-methionine transporter ATP-binding subunit); metI (Methionine ABC transporter permease); metQ (DL-methionine transporter substrate-binding subunit); metQ-2 (DL-methionine transporter substrate-binding subunit); metQ-3 (DL-methionine transporter substrate-binding subunit)
Sulfur metabolism, and Toxin metabolic process: cysQ (3'-5'-bisphosphate nucleotidase); ycbX (Hypothetical protein); pspE_2 (Thiosulfate sulfurtransferase); cysN_2 (Sulfate adenylyltransferase); cysD_1 (Sulfate adenylyltransferase); cysH (Phosphoadenosine phosphosulfate reductase); sbp_2 (ABC transporter permease); cysU_2 (Sulfate ABC transporter permease); cysW_4 (Sulfate ABC transporter permease); cysA_4 (Sulfate ABC transporter ATP-binding protein); ACEE_08035 (Hypothetical protein); cysJ_1 (Sulfite reductase); cysI_1 (Sulfite reductase subunit beta); hcr_1 (Flavodoxin reductase)
Sulfur metabolism: cysQ (3'-5'-bisphosphate nucleotidase); cysN_2 (Sulfate adenylyltransferase); cysD_1 (Sulfate adenylyltransferase); cysH (Phosphoadenosine phosphosulfate reductase); sbp_2 (ABC transporter permease); cysU_2 (Sulfate ABC transporter permease); cysW_4 (Sulfate ABC transporter permease); cysA_4 (Sulfate ABC transporter ATP-binding protein)
RNA polymerase, and Transcription termination: rho (Transcription termination factor Rho); ACEE_02765 (ATP-dependent helicase); hepA_5 (ATP-dependent helicase); crp_1 (Cyclic AMP receptor protein); rpoZ (DNA-directed RNA polymerase subunit omega); rpoA (DNA-directed RNA polymerase subunit alpha); rpoC_2 (DNA-directed RNA polymerase subunit beta); rpoB (DNA-directed RNA polymerase subunit beta); nusG (Transcription antiterminator NusG); rpoD_2 (RNA polymerase sigma factor RpoD)
Sulfite reductase activity, and Toxin metabolic process: ycbX (Hypothetical protein); pspE_2 (Thiosulfate sulfurtransferase); cysJ_1 (Sulfite reductase); cysI_1 (Sulfite reductase subunit beta); hcr_1 (Flavodoxin reductase)
Mixed, incl. Iron-sulfur cluster assembly, and Bacterial nucleoid: ACEE_00275 (Hypothetical protein); ACEE_01470 (Hypothetical protein); moeB_1 (Sulfur acceptor protein CsdL); iscR (Transcriptional regulator); iscS (Cysteine desulfurase); iscU (Scaffolding protein); iscA (Iron-sulfur cluster assembly protein); hscB (J-type co-chaperone that regulates the ATPase and peptide-binding acti); ACEE_02055 (Membrane protein); ACEE_02060 (Hypothetical protein); fdx2 (2Fe-2S ferredoxin); iscX (Hypothetical protein); ACEE_03595 (Membrane protein); mtfA_2 (Ribosomal RNA large subunit methyltransferase M); dus_1 (tRNA-dihydrouridine synthase C); yjdF (Membrane protein); djlA_1 (Molecular chaperone DnaJ); bolA (BolA); cyaY (Frataxin); ACEE_06145 (Membrane protein); csd (Cysteine desulfurase); nuc (Nuclease); ACEE_06165 (Sodium:alanine symporter); orfG (Amino acid ABC transporter substrate-binding protein); ACEE_07075 (Hypothetical protein); recR (Recombination protein RecR); grxD (Glutaredoxin); yabJ (Aminoacrylate peracid reductase); ACEE_07100 (Hydrolase); ygfZ_1 (Hypothetical protein); ACEE_07195 (Hypothetical protein); erpA_2 (Iron-sulfur cluster insertion protein ErpA)
Mixed, incl. Iron-sulfur cluster assembly, and Bacterial nucleoid: iscR (Transcriptional regulator); iscS (Cysteine desulfurase); iscU (Scaffolding protein); iscA (Iron-sulfur cluster assembly protein); hscB (J-type co-chaperone that regulates the ATPase and peptide-binding acti); ACEE_02055 (Membrane protein); ACEE_02060 (Hypothetical protein); fdx2 (2Fe-2S ferredoxin); iscX (Hypothetical protein); dus_1 (tRNA-dihydrouridine synthase C); yjdF (Membrane protein); djlA_1 (Molecular chaperone DnaJ); bolA (BolA); cyaY (Frataxin); orfG (Amino acid ABC transporter substrate-binding protein); ACEE_07075 (Hypothetical protein); recR (Recombination protein RecR); grxD (Glutaredoxin); yabJ (Aminoacrylate peracid reductase); ACEE_07100 (Hydrolase); ygfZ_1 (Hypothetical protein); ACEE_07195 (Hypothetical protein); erpA_2 (Iron-sulfur cluster insertion protein ErpA)
